A KEGG organism pathway
Organism: Micromonospora aurantiaca (Prokaryotes > Bacteria > Actinomycetota > Micromonospora)
Genes are placed on KEGG's reference pathway by orthology. The organism may not use every step.

Reaction sequence 1:
Step 1: 5-Amino-6-(1-D-ribitylamino)uracil => 5-Amino-5-(4-hydroxybenzyl)-6-(D-ribitylimino)-5,6-dihydrouracil. 5-Amino-6-(1-D-ribitylamino)uracil + L-Tyrosine + S-Adenosyl-L-methionine <=> 5-Amino-5-(4-hydroxybenzyl)-6-(D-ribitylimino)-5,6-dihydrouracil + Iminoglycine + L-Methionine + 5'-Deoxyadenosine (R12161, EC 2.5.1.147). Catalysed by FO synthase: Micau_0954.
Step 2: 5-Amino-5-(4-hydroxybenzyl)-6-(D-ribitylimino)-5,6-dihydrouracil => 7,8-Didemethyl-8-hydroxy-5-deazariboflavin. 5-Amino-5-(4-hydroxybenzyl)-6-(D-ribitylimino)-5,6-dihydrouracil + S-Adenosyl-L-methionine <=> 7,8-Didemethyl-8-hydroxy-5-deazariboflavin + Ammonia + L-Methionine + 5'-Deoxyadenosine (R12162, EC 4.3.1.32). Catalysed by FO synthase: Micau_0954.
Step 3: New starting compound: (2S)-2-Phospholactate => (2S)-Lactyl-2-diphospho-5'-guanosine. (2S)-2-Phospholactate + GTP <=> (2S)-Lactyl-2-diphospho-5'-guanosine + Diphosphate (R09397, EC 2.7.7.68). Catalysed by 2-phospho-L-lactate/phosphoenolpyruvate guanylyltransferase: Micau_1335.
Step 4: (2S)-Lactyl-2-diphospho-5'-guanosine + 7,8-Didemethyl-8-hydroxy-5-deazariboflavin => Coenzyme F420-0. 7,8-Didemethyl-8-hydroxy-5-deazariboflavin + (2S)-Lactyl-2-diphospho-5'-guanosine <=> Coenzyme F420-0 + GMP (R09398, EC 2.7.8.28). Catalysed by LPPG:FO 2-phospho-L-lactate transferase: Micau_0952.
Step 5: Coenzyme F420-0 => Coenzyme F420-1. Coenzyme F420-0 + GTP + L-Glutamate <=> Coenzyme F420-1 + GDP + Orthophosphate (R09399, EC 6.3.2.31). Catalysed by coenzyme F420-0:L-glutamate ligase / coenzyme F420-1:gamma-L-glutamate ligase: Micau_0951.
Step 6: Coenzyme F420-1 => Coenzyme F420. Coenzyme F420-1 + GTP + L-Glutamate <=> Coenzyme F420 + GDP + Orthophosphate (R09400, EC 6.3.2.34). Catalysed by coenzyme F420-0:L-glutamate ligase / coenzyme F420-1:gamma-L-glutamate ligase: Micau_0951.

Reaction sequence 2 (genes listed for only part of it):
Step 1: 3-Phospho-D-glycerate => 3-Phosphonooxypyruvate. 3-Phospho-D-glycerate + NAD+ <=> 3-Phosphonooxypyruvate + NADH + H+ (R01513, EC 1.1.1.95). Catalysed by D-3-phosphoglycerate dehydrogenase / 2-oxoglutarate reductase: Micau_1305.
Step 2: 3-Phosphonooxypyruvate => O-Phospho-L-serine. O-Phospho-L-serine + 2-Oxoglutarate <=> 3-Phosphonooxypyruvate + L-Glutamate (R04173, EC 2.6.1.52). Catalysed by phosphoserine aminotransferase: Micau_0514.
Step 3: O-Phospho-L-serine => L-Serine. Reaction R00582. No gene is listed for this step.

Reaction sequence 3 (genes listed for only part of it):
Step 1: D-Ribulose 5-phosphate + Formaldehyde => D-arabino-Hex-3-ulose 6-phosphate. Reaction R05338. No gene is listed for this step.
Step 2: D-arabino-Hex-3-ulose 6-phosphate => D-Fructose 6-phosphate. Reaction R05339. No gene is listed for this step.
Step 3: D-Fructose 6-phosphate => D-Fructose 1,6-bisphosphate. ATP + D-Fructose 6-phosphate <=> ADP + D-Fructose 1,6-bisphosphate (R00756, EC 2.7.1.11). Catalysed by ATP-dependent phosphofructokinase / diphosphate-dependent phosphofructokinase: Micau_4533.
Step 4: D-Fructose 1,6-bisphosphate <=> D-Glyceraldehyde 3-phosphate. D-Fructose 1,6-bisphosphate <=> Glycerone phosphate + D-Glyceraldehyde 3-phosphate (R01068, EC 4.1.2.13). Catalysed by fructose-bisphosphate aldolase, class II: Micau_0186.

Further reactions:
- Glycine => L-Serine. 5,10-Methylenetetrahydrofolate + Glycine + H2O <=> Tetrahydrofolate + L-Serine (R00945, EC 2.1.2.1). Catalysed by glycine hydroxymethyltransferase: Micau_3465, Micau_5140.
- 2-Phospho-D-glycerate <=> Phosphoenolpyruvate. 2-Phospho-D-glycerate <=> Phosphoenolpyruvate + H2O (R00658, EC 4.2.1.11). Catalysed by enolase 1/2/3: Micau_0890.
- Phosphoenolpyruvate => Oxaloacetate. Orthophosphate + Oxaloacetate <=> H2O + Phosphoenolpyruvate + CO2 (R00345, EC 4.1.1.31). Catalysed by phosphoenolpyruvate carboxylase: Micau_0880.
- Oxaloacetate => (S)-Malate. (S)-Malate + NAD+ <=> Oxaloacetate + NADH + H+ (R00342, EC 1.1.1.37). Catalysed by malate dehydrogenase: Micau_5383.
- 5,10-Methylenetetrahydromethanopterin => 5-Methyl-5,6,7,8-tetrahydromethanopterin. 5,10-Methylenetetrahydromethanopterin + Reduced coenzyme F420 <=> 5-Methyl-5,6,7,8-tetrahydromethanopterin + Coenzyme F420 (R04464, EC 1.5.98.2). Catalysed by 5,10-methylenetetrahydromethanopterin reductase: Micau_1979.
- Acetate <=> Acetyl phosphate. ATP + Acetate <=> ADP + Acetyl phosphate (R00315, EC 2.7.2.1). Catalysed by acetate kinase: Micau_5227.
- Acetyl phosphate <=> Acetyl-CoA. Acetyl-CoA + Orthophosphate <=> CoA + Acetyl phosphate (R00230, EC 2.3.1.8). Catalysed by phosphate acetyltransferase: Micau_5226.
- Acetate <=> Acetyl-CoA. ATP + Acetate + CoA <=> AMP + Diphosphate + Acetyl-CoA (R00235, EC 6.2.1.1). Catalysed by acetyl-CoA synthetase: Micau_0428.
- (2R)-O-Phospho-3-sulfolactate => (2R)-3-Sulfolactate. (2R)-O-Phospho-3-sulfolactate + H2O <=> (2R)-3-Sulfolactate + Orthophosphate (R05789, EC 3.1.3.71). Catalysed by 2-phosphosulfolactate phosphatase: Micau_0215.
- (2R)-3-Sulfolactate => 3-Sulfopyruvate. (2R)-3-Sulfolactate + NAD+ <=> 3-Sulfopyruvate + NADH + H+ (R07136, EC 1.1.1.37). Catalysed by malate dehydrogenase: Micau_5383.
- D-Fructose 1,6-bisphosphate => D-Fructose 6-phosphate. D-Fructose 1,6-bisphosphate + H2O <=> D-Fructose 6-phosphate + Orthophosphate (R00762, EC 3.1.3.11). Catalysed by fructose-1,6-bisphosphatase II: Micau_0870.
- L-Serine => 5,10-Methylenetetrahydromethanopterin. L-Serine + 5,6,7,8-Tetrahydromethanopterin <=> 5,10-Methylenetetrahydromethanopterin + Glycine + H2O (R09099, EC 2.1.2.1). Catalysed by glycine hydroxymethyltransferase: Micau_3465, Micau_5140.
- 2-Phospho-D-glycerate <=> 3-Phospho-D-glycerate (R01518, EC 5.4.2.11). Catalysed by 2,3-bisphosphoglycerate-dependent phosphoglycerate mutase: Micau_5675; 2,3-bisphosphoglycerate-dependent phosphoglycerate mutase: Micau_3460.
- Phosphoenolpyruvate => Enolpyruvoyl-2-diphospho-5'-guanosine. Phosphoenolpyruvate + GTP <=> Enolpyruvoyl-2-diphospho-5'-guanosine + Diphosphate (R12646, EC 2.7.7.105). Catalysed by 2-phospho-L-lactate/phosphoenolpyruvate guanylyltransferase: Micau_1335.
- Enolpyruvoyl-2-diphospho-5'-guanosine + 7,8-Didemethyl-8-hydroxy-5-deazariboflavin => Dehydro coenzyme F420-0. Enolpyruvoyl-2-diphospho-5'-guanosine + 7,8-Didemethyl-8-hydroxy-5-deazariboflavin <=> GMP + Dehydro coenzyme F420-0 (R12648, EC 2.7.8.28). Catalysed by LPPG:FO 2-phospho-L-lactate transferase: Micau_0952.
- Formate => CO2. Formate + NAD+ <=> H+ + CO2 + NADH (R00519, EC 1.17.1.9). Catalysed by formate dehydrogenase major subunit: Micau_3239; formate dehydrogenase iron-sulfur subunit: Micau_3238.
- Formaldehyde => Formate. Formaldehyde + NAD+ + H2O <=> Formate + NADH + H+ (R00604, EC 1.2.1.46). Catalysed by glutathione-independent formaldehyde dehydrogenase: Micau_0478.
- S-(Hydroxymethyl)glutathione => S-Formylglutathione. S-(Hydroxymethyl)glutathione + NAD+ <=> S-Formylglutathione + NADH + H+ (R06983, EC 1.1.1.284). Catalysed by S-(hydroxymethyl)glutathione dehydrogenase / alcohol dehydrogenase: Micau_2280.

Name of this pathway: Methane metabolism - Micromonospora aurantiaca
KEGG pathway mau00680
Class: Metabolism > Energy metabolism
